Pathway: Sphingolipid metabolism - Rahnella aquatilis CIP 78.65 = ATCC 33071
KEGG pathway raq00600
Organism: Rahnella aquatilis CIP 78.65 = ATCC 33071 (Prokaryotes > Bacteria > Enterobacteria > Rahnella)
Projected from a reference pathway through KEGG orthologs, so not all of it need apply to this organism.
Class: Metabolism > Lipid metabolism

[Reactions]
* Digalactosylceramide => Galactosylceramide. Digalactosylceramide + H2O <=> Galactosylceramide + D-Galactose (R04019, EC 3.2.1.22). Catalysed by alpha-galactosidase: Rahaq2_0019.
* Lactosylceramide => Glucosylceramide. Lactosylceramide + H2O <=> Glucosylceramide + D-Galactose (R03355, EC 3.2.1.23). Catalysed by beta-galactosidase: Rahaq2_3596.
* alpha-D-Galactosyl-(1->4)-beta-D-galactosyl-(1->4)-beta-D-glucosyl-(1<->1)-ceramide => Lactosylceramide. alpha-D-Galactosyl-(1->4)-beta-D-galactosyl-(1->4)-beta-D-glucosyl-(1<->1)-ceramide + H2O <=> D-Galactose + Lactosylceramide (R03618, EC 3.2.1.22). Catalysed by alpha-galactosidase: Rahaq2_0019.

[Other genes on the map]
* Rahaq2_2109: glycosyl transferase [K29114; EC 2.4.1.-]
